L-threonine biosynthesis in Chitinophaga tropicalis

Class: Amino-acid biosynthesis. Proteins placed by automatic annotation (unreviewed entries).

Sub-pathway: L-threonine from L-aspartate
Step 1 of 5: aspartate kinase (EC 2.7.2.4). Genes: GO493_10535 (A0A7K1U2W4), GO493_21035 (A0A7K1U910)
  L-aspartate + ATP = 4-phospho-L-aspartate + ADP [RHEA:23776]
Step 1 of 5: aspartate kinase (EC 2.7.2.4); homoserine dehydrogenase (EC 1.1.1.3). Genes: thrA (GO493_10440, A0A7K1U2Y3)
  L-aspartate + ATP = 4-phospho-L-aspartate + ADP [RHEA:23776]
  L-homoserine + NAD(+) = L-aspartate 4-semialdehyde + NADH + H(+) [RHEA:15757]
  L-homoserine + NADP(+) = L-aspartate 4-semialdehyde + NADPH + H(+) [RHEA:15761]
Step 2 of 5: aspartate-semialdehyde dehydrogenase (EC 1.2.1.11). Genes: asd (GO493_01600, A0A7K1TY27)
  L-aspartate 4-semialdehyde + phosphate + NADP(+) = 4-phospho-L-aspartate + NADPH + H(+) [RHEA:24284]
Step 3 of 5: homoserine dehydrogenase (EC 1.1.1.3). Genes: GO493_17850 (A0A7K1U723)
  L-homoserine + NADP(+) = L-aspartate 4-semialdehyde + NADPH + H(+) [RHEA:15761]
Step 4 of 5: homoserine kinase (EC 2.7.1.39). Genes: thrB (GO493_10435, A0A7K1U2T7)
  L-homoserine + ATP = O-phospho-L-homoserine + ADP + H(+) [RHEA:13985]
Step 5 of 5: threonine synthase (EC 4.2.3.1). Genes: thrC (GO493_10430, A0A7K1U2V0)
  O-phospho-L-homoserine + H2O = L-threonine + phosphate [RHEA:10840]
